Transport, extracellular in Streptococcus uberis 0140J (part 3 of 3)
Subsystem of AGORA2 Streptococcus uberis 0140J, a genome-scale metabolic model of Streptococcus uberis 0140J, version 2.01. It holds 486 reactions and 127 genes.

321. Glucuronate transport in via proton symport Etravarine Monohydroxylated Glucuronide (M7) (OH_ETR_GLCt2)
   H+ [extracellular space] + Etravarine Monohydroxylated Glucuronide (M7) [extracellular space] -> H+ [cytosol] + Etravarine Monohydroxylated Glucuronide (M7) [cytosol]

322. beta-glucuronidase reaction product export Etravarine Monohydroxylated (M1  M2  M3) (OH_ETRte)
   Etravarine Monohydroxylated (M1, M2, M3) [cytosol] -> Etravarine Monohydroxylated (M1, M2, M3) [extracellular space]

323. Glucuronate transport in via proton symport Phenobarbital O-Glucuronide (OH_PBL_GLCt2)
   H+ [extracellular space] + Phenobarbital O-Glucuronide [extracellular space] -> H+ [cytosol] + Phenobarbital O-Glucuronide [cytosol]

324. beta-glucuronidase reaction product export P-Hydroxyphenobarbital (OH_PBLte)
   P-Hydroxyphenobarbital [cytosol] -> P-Hydroxyphenobarbital [extracellular space]

325. Lead (Pb+2) ABC transporter (PBt)
   ATP [cytosol] + H2O [cytosol] + Lead [cytosol] -> ADP [cytosol] + H+ [cytosol] + Lead [extracellular space] + phosphate [cytosol]
   Genes: g.405.peg.68

326. L-phenylalanine reversible transport via proton symport (PHEt2r)
   H+ [extracellular space] + L-phenylalanine [extracellular space] <-> H+ [cytosol] + L-phenylalanine [cytosol]

327. Glucuronate transport in via proton symport 3-(3-Hydroxyphenyl)Propionate Glucuronide (PHPPA_GLCt2)
   H+ [extracellular space] + 3-(3-Hydroxyphenyl)Propionate Glucuronide [extracellular space] -> H+ [cytosol] + 3-(3-Hydroxyphenyl)Propionate Glucuronide [cytosol]

328. beta-glucuronidase reaction product export 3-(3-hydroxyphenyl)propionate (PHPPAte)
   p-hydroxyphenylpropionic acid [cytosol] -> p-hydroxyphenylpropionic acid [extracellular space]

329. Glucuronate transport in via proton symport Phenacetin Glucuronide (PHTN_GLCt2)
   H+ [extracellular space] + Phenacetin Glucuronide [extracellular space] -> H+ [cytosol] + Phenacetin Glucuronide [cytosol]

330. phosphate transport via ABC system (PIabc), EC 3.6.3.27
   ATP [cytosol] + H2O [cytosol] + phosphate [extracellular space] -> ADP [cytosol] + H+ [cytosol] + 2 phosphate [cytosol]
   Genes: (g.405.peg.1276 or g.405.peg.1116) and (g.405.peg.1516 or g.405.peg.1094) and (g.405.peg.1710 or g.405.peg.1226) and (g.405.peg.1421 or g.405.peg.1676 or g.405.peg.1340)

331. Pantothenate transport via ECF transporter (PNTOabc)
   ATP [cytosol] + H2O [cytosol] + (R)-Pantothenate [extracellular space] -> ADP [cytosol] + H+ [cytosol] + phosphate [cytosol] + (R)-Pantothenate [cytosol]
   Genes: 218495.5.913.peg

332. Glucuronate transport in via proton symport Probenecid Acyl Beta-D-Glucuronide (PROB_GLCt2)
   H+ [extracellular space] + Probenecid Acyl Beta-D-Glucuronide [extracellular space] -> H+ [cytosol] + Probenecid Acyl Beta-D-Glucuronide [cytosol]

333. beta-glucuronidase reaction product export Probenecid (PROBte)
   Probenecid [cytosol] -> Probenecid [extracellular space]

334. Glucuronate transport in via proton symport Prontosil Glucuronide (PRONT_GLCt2)
   H+ [extracellular space] + Prontosil Glucuronide [extracellular space] -> H+ [cytosol] + Prontosil Glucuronide [cytosol]

335. beta-glucuronidase reaction product export Prontosil (PRONTte)
   Prontosil [cytosol] -> Prontosil [extracellular space]

336. Glucuronate transport in via proton symport Propranolol Glucuronide (PROPL_GLCt2)
   H+ [extracellular space] + Propranolol Glucuronide [extracellular space] -> H+ [cytosol] + Propranolol Glucuronide [cytosol]

337. beta-glucuronidase reaction product export Propranolol (PROPLte)
   Propranolol [cytosol] -> Propranolol [extracellular space]

338. L-proline transport via ABC system (PROabc)
   ATP [cytosol] + H2O [cytosol] + L-proline [extracellular space] -> ADP [cytosol] + H+ [cytosol] + phosphate [cytosol] + L-proline [cytosol]
   Genes: g.405.peg.1433 or g.405.peg.1657

339. Glucuronate transport in via proton symport Paroxetine Mii Glucuronide (PRX_MII_GLCt2)
   H+ [extracellular space] + Paroxetine Mii Glucuronide [extracellular space] -> H+ [cytosol] + Paroxetine Mii Glucuronide [cytosol]

340. beta-glucuronidase reaction product export Paroxetine Mii (PRX_MIIte)
   Paroxetine Mii [cytosol] -> Paroxetine Mii [extracellular space]

341. Glucuronate transport in via proton symport Paroxetine Mi Glucuronide (PRX_MI_GLCt2)
   H+ [extracellular space] + Paroxetine Mi Glucuronide [extracellular space] -> H+ [cytosol] + Paroxetine Mi Glucuronide [cytosol]

342. beta-glucuronidase reaction product export Paroxetine Mi (PRX_MIte)
   Paroxetine Mi [cytosol] -> Paroxetine Mi [extracellular space]

343. Glucuronate transport in via proton symport pitavastatin-glucuronide (PTVSTGLUCt2)
   H+ [extracellular space] + pitavastatin-glucuronide [extracellular space] -> H+ [cytosol] + pitavastatin-glucuronide [cytosol]

344. beta-glucuronidase reaction product export pitavastatin (PTVSTte)
   pitavastatin [cytosol] -> pitavastatin [extracellular space]

345. Glucuronate transport in via proton symport pravastatin glucuronide (PVSGLUCt2)
   H+ [extracellular space] + pravastatin glucuronide [extracellular space] -> H+ [cytosol] + pravastatin glucuronide [cytosol]

346. beta-glucuronidase reaction product export pravastatin (PVSte)
   pravastatin [cytosol] -> pravastatin [extracellular space]

347. Pyridoxamine transport via ECF transporter (PYDAMabc)
   ATP [cytosol] + H2O [cytosol] + Pyridoxamine [extracellular space] -> ADP [cytosol] + H+ [cytosol] + phosphate [cytosol] + Pyridoxamine [cytosol]

348. Pyridoxine transport via ECF transporter (PYDXNabc)
   ATP [cytosol] + H2O [cytosol] + Pyridoxine [extracellular space] -> ADP [cytosol] + H+ [cytosol] + phosphate [cytosol] + Pyridoxine [cytosol]

349. Pyridoxal transport via ECF transporter (PYDXabc)
   ATP [cytosol] + H2O [cytosol] + Pyridoxal [extracellular space] -> ADP [cytosol] + H+ [cytosol] + phosphate [cytosol] + Pyridoxal [cytosol]

350. Ubiquinone-8 uptake via ABC transporter (Q8abc)
   ATP [cytosol] + H2O [cytosol] + Ubiquinone-8 [extracellular space] -> ADP [cytosol] + H+ [cytosol] + phosphate [cytosol] + Ubiquinone-8 [cytosol]

351. Glucuronate transport in via proton symport Lactam N-Glucuronide Of R406 (R406_GLCt2)
   H+ [extracellular space] + Lactam N-Glucuronide Of R406 [extracellular space] -> H+ [cytosol] + Lactam N-Glucuronide Of R406 [cytosol]

352. beta-glucuronidase reaction product export R406 (R406te)
   R406 [cytosol] -> R406 [extracellular space]

353. Glucuronate transport in via proton symport Glucuronide R529 (R529_GLCt2)
   H+ [extracellular space] + Glucuronide R529 [extracellular space] -> H+ [cytosol] + Glucuronide R529 [cytosol]

354. beta-glucuronidase reaction product export R529 (R529te)
   R529 [cytosol] -> R529 [extracellular space]

355. beta-glucuronidase reaction product export regorafenib (REGFNBte)
   Regorafenib [cytosol] -> Regorafenib [extracellular space]

356. Glucuronate transport in via proton symport Repaglinide Acyl-Beta-D-Glucuronide (REP_GLCt2)
   H+ [extracellular space] + Repaglinide Acyl-Beta-D-Glucuronide [extracellular space] -> H+ [cytosol] + Repaglinide Acyl-Beta-D-Glucuronide [cytosol]

357. beta-glucuronidase reaction product export Repaglinide (REPte)
   Repaglinide [cytosol] -> Repaglinide [extracellular space]

358. riboflavin transport in via proton symport reversible (RIBFLVt2r)
   H+ [extracellular space] + Riboflavin [extracellular space] <-> H+ [cytosol] + Riboflavin [cytosol]
   Genes: g.405.peg.1637

359. Riboflavin Transport (ATP Dependent) (RIBFLVt3)
   ATP [cytosol] + H2O [cytosol] + Riboflavin [extracellular space] -> ADP [cytosol] + H+ [cytosol] + phosphate [cytosol] + Riboflavin [cytosol]
   Genes: 218495.5.391.peg

360. Glucuronate transport in via proton symport SKF 104557 Carbamyl Glucuronide (RPN_104557_CB_GLCt2)
   H+ [extracellular space] + SKF 104557 Carbamyl Glucuronide [extracellular space] -> H+ [cytosol] + SKF 104557 Carbamyl Glucuronide [cytosol]

361. beta-glucuronidase reaction product export SKF 104557  (N-Despropyl Ropinirole) (RPN_104557te)
   SKF 104557 (N-Despropyl Ropinirole) [cytosol] -> SKF 104557 (N-Despropyl Ropinirole) [extracellular space]

362. Glucuronate transport in via proton symport SKF 96990 Glucuronide (RPN_96990_GLCt2)
   H+ [extracellular space] + SKF 96990 Glucuronide [extracellular space] -> H+ [cytosol] + SKF 96990 Glucuronide [cytosol]

363. beta-glucuronidase reaction product export SKF 96990 (RPN_96990te)
   SKF 96990 [cytosol] -> SKF 96990 [extracellular space]

364. Glucuronate transport in via proton symport SKF 89124 Glucuronide (RPN_OH_GLCt2)
   H+ [extracellular space] + SKF 89124 Glucuronide [extracellular space] -> H+ [cytosol] + SKF 89124 Glucuronide [cytosol]

365. beta-glucuronidase reaction product export Hydroxy Ropinirole (RPN_OHte)
   Hydroxy Ropinirole [cytosol] -> Hydroxy Ropinirole [extracellular space]

366. Glucuronate transport in via proton symport rosuvastatin-glucuronide (RSVGLUCt2)
   H+ [extracellular space] + rosuvastatin-glucuronide [extracellular space] -> H+ [cytosol] + rosuvastatin-glucuronide [cytosol]

367. beta-glucuronidase reaction product export rosuvastatin (RSVte)
   rosuvastatin [cytosol] -> rosuvastatin [extracellular space]

368. Glucuronate transport in via proton symport R-6-Hydroxywarfarin Glucuronate (R_6OH_WARF_GLCt2)
   R-6-Hydroxywarfarin Glucuronate [extracellular space] + H+ [extracellular space] -> R-6-Hydroxywarfarin Glucuronate [cytosol] + H+ [cytosol]

369. beta-glucuronidase reaction product export R-6-Hydroxywarfarin (R_6OH_WARFte)
   R-6-Hydroxywarfarin [cytosol] -> R-6-Hydroxywarfarin [extracellular space]

370. Glucuronate transport in via proton symport R-7-Hydroxy Warfarin Glucuronate (R_7OH_WARF_GLCt2)
   R-7-Hydroxy Warfarin Glucuronate [extracellular space] + H+ [extracellular space] -> R-7-Hydroxy Warfarin Glucuronate [cytosol] + H+ [cytosol]

371. beta-glucuronidase reaction product export R-7-Hydroxywarfarin (R_7OH_WARFte)
   R-7-Hydroxywarfarin [cytosol] -> R-7-Hydroxywarfarin [extracellular space]

372. Glucuronate transport in via proton symport R-8-Hydroxywarfarin Glucuronate (R_8OH_WARF_GLCt2)
   R-8-Hydroxywarfarin Glucuronate [extracellular space] + H+ [extracellular space] -> R-8-Hydroxywarfarin Glucuronate [cytosol] + H+ [cytosol]

373. beta-glucuronidase reaction product export R-8-Hydroxywarfarin (R_8OH_WARFte)
   R-8-Hydroxywarfarin [cytosol] -> R-8-Hydroxywarfarin [extracellular space]

374. salicin transport via PEP:Pyr PTS (SALCpts)
   Phosphoenolpyruvate [cytosol] + Salicin [extracellular space] -> Pyruvate [cytosol] + Salicin 6-phosphate [cytosol]
   Genes: unknown gene and g.405.peg.1363 and g.405.peg.635 and g.405.peg.1363 and g.405.peg.1363

375. D sorbitol transport via PEPPyr PTS (SBTpts)
   Phosphoenolpyruvate [cytosol] + D-glucitol [extracellular space] -> Pyruvate [cytosol] + D-Sorbitol 6-phosphate [cytosol]
   Genes: g.405.peg.35 and g.405.peg.345 and g.405.peg.635 and unknown gene and g.405.peg.160

376. beta-glucuronidase reaction product export Sb-611855 (Intermediate Of M3) (SB_611855te)
   Sb-611855 (Intermediate Of M3) [cytosol] -> Sb-611855 (Intermediate Of M3) [extracellular space]

377. beta-glucuronidase reaction product export Sb_Y (Intermediate Of M4) (SB_Yte)
   Sb_Y (Intermediate Of M4) [cytosol] -> Sb_Y (Intermediate Of M4) [extracellular space]

378. Glucuronate transport in via proton symport SCH 488128 (SCH_488128t2)
   H+ [extracellular space] + SCH 488128 [extracellular space] -> H+ [cytosol] + SCH 488128 [cytosol]

379. Glucuronate transport in via proton symport SCH 57871 Glucuronide (SCH_57871_GLCt2)
   H+ [extracellular space] + SCH 57871 Glucuronide [extracellular space] -> H+ [cytosol] + SCH 57871 Glucuronide [cytosol]

380. beta-glucuronidase reaction product export SCH 57871 (SCH_57871te)
   SCH 57871 [cytosol] -> SCH 57871 [extracellular space]

381. L-serine reversible transport via proton symport (SERt2r)
   H+ [extracellular space] + L-serine [extracellular space] <-> H+ [cytosol] + L-serine [cytosol]

382. Glucuronate transport in via proton symport Nw 1689 Acyl Glucuronide (SFND_1689_GLCt2)
   H+ [extracellular space] + Nw 1689 Acyl Glucuronide [extracellular space] -> H+ [cytosol] + Nw 1689 Acyl Glucuronide [cytosol]

383. beta-glucuronidase reaction product export Nw 1689 (N-Dealkylated Safinamide) (SFND_1689te)
   Nw 1689 (N-Dealkylated Safinamide) [cytosol] -> Nw 1689 (N-Dealkylated Safinamide) [extracellular space]

384. Glucuronate transport in via proton symport Sulfathiazole Glucuronide (SFTZ_GLCt2)
   H+ [extracellular space] + Sulfathiazole Glucuronide [extracellular space] -> H+ [cytosol] + Sulfathiazole Glucuronide [cytosol]

385. beta-glucuronidase reaction product export Sulfathiazole (SFTZte)
   Sulfathiazole [cytosol] -> Sulfathiazole [extracellular space]

386. Siroheme transport via ABC system (SHEMEabc)
   ATP [cytosol] + H2O [cytosol] + Siroheme [extracellular space] -> ADP [cytosol] + H+ [cytosol] + phosphate [cytosol] + Siroheme [cytosol]

387. Glucuronate transport in via proton symport simvastatin-acyl-glucuronide (SIMVGLUCt2)
   H+ [extracellular space] + simvastatin-acyl-glucuronide [extracellular space] -> H+ [cytosol] + simvastatin-acyl-glucuronide [cytosol]

388. Glucuronate transport in via proton symport 2-Sulfamoylacetylphenol Glucuronide (SMAP_GLCt2)
   H+ [extracellular space] + 2-Sulfamoylacetylphenol Glucuronide [extracellular space] -> H+ [cytosol] + 2-Sulfamoylacetylphenol Glucuronide [cytosol]

389. beta-glucuronidase reaction product export 2-Sulfamoylacetylphenol (SMAPte)
   2-Sulfamoylacetylphenol [cytosol] -> 2-Sulfamoylacetylphenol [extracellular space]

390. beta-glucuronidase reaction product export simvastatin dihydroxy acid form (SMVACIDte)
   simvastatin dihydroxy acid form [cytosol] -> simvastatin dihydroxy acid form [extracellular space]

391. Glucuronate transport in via proton symport SN38 glucuronide (SN38Gt2)
   H+ [extracellular space] + SN38 glucuronide [extracellular space] -> H+ [cytosol] + SN38 glucuronide [cytosol]

392. beta-glucuronidase reaction product export SN-38 (active metabolite of irinotecan) (SN38te)
   SN-38 [cytosol] -> SN-38 [extracellular space]

393. sulfate transport in via proton symport (SO4t2)
   H+ [extracellular space] + sulfate [extracellular space] <-> H+ [cytosol] + sulfate [cytosol]

394. spermidine transport via ABC system (SPMDabc), EC 3.6.3.31
   ATP [cytosol] + H2O [cytosol] + Spermidine [extracellular space] -> ADP [cytosol] + H+ [cytosol] + phosphate [cytosol] + Spermidine [cytosol]
   Genes: g.405.peg.1497 and g.405.peg.1578 and g.405.peg.1674 and unknown genes and g.405.peg.1484 and unknown gene

395. Glucuronate transport in via proton symport Sulfinpyrazone Glucuronide (SPZ_GLCt2)
   H+ [extracellular space] + Sulfinpyrazone Glucuronide [extracellular space] -> H+ [cytosol] + Sulfinpyrazone Glucuronide [cytosol]

396. Glucuronate transport in via proton symport Sulfinpyrazone Sulfone Glucuronide (SPZ_SFN_GLCt2)
   H+ [extracellular space] + Sulfinpyrazone Sulfone Glucuronide [extracellular space] -> H+ [cytosol] + Sulfinpyrazone Sulfone Glucuronide [cytosol]

397. beta-glucuronidase reaction product export Sulfinpyrazone Sulfone (SPZ_SFNte)
   Sulfinpyrazone Sulfone [cytosol] -> Sulfinpyrazone Sulfone [extracellular space]

398. beta-glucuronidase reaction product export Sulfinpyrazone (SPZte)
   Sulfinpyrazone [cytosol] -> Sulfinpyrazone [extracellular space]

399. Dopamine transport out via proton symport (SRTNt2)
   H+ [cytosol] + Serotonin [cytosol] -> H+ [extracellular space] + Serotonin [extracellular space]

400. Glucuronate transport in via proton symport Sitagliptin M3 (Ether Glucuronide Conjugate Of A Hydroxylated Derivative) (STG_M3t2)
   H+ [extracellular space] + Sitagliptin M3 (Ether Glucuronide Conjugate Of A Hydroxylated Derivative) [extracellular space] -> H+ [cytosol] + Sitagliptin M3 (Ether Glucuronide Conjugate Of A Hydroxylated Derivative) [cytosol]

401. Glucuronate transport in via proton symport Sitagliptin M4 (N-Carbomyl Glucuronide Conjugate) (STG_M4t2)
   H+ [extracellular space] + Sitagliptin M4 (N-Carbomyl Glucuronide Conjugate) [extracellular space] -> H+ [cytosol] + Sitagliptin M4 (N-Carbomyl Glucuronide Conjugate) [cytosol]

402. beta-glucuronidase reaction product export Sitagliptin (STGte)
   Sitagliptin [cytosol] -> Sitagliptin [extracellular space]

403. succinate transport via proton symport (SUCCt2r)
   H+ [extracellular space] + Succinate [extracellular space] <-> H+ [cytosol] + Succinate [cytosol]

404. sucrose transport via PEP:Pyr PTS (SUCpts), EC 2.7.1.69
   Phosphoenolpyruvate [cytosol] + Sucrose [extracellular space] -> Pyruvate [cytosol] + Sucrose 6-phosphate [cytosol]
   Genes: g.405.peg.77 and g.405.peg.77 and unknown gene and g.405.peg.635

405. Glucuronate transport in via proton symport S-4-Hydroxywarfarin Glucuronate (S_4OH_WARF_GLCt2)
   S-4-Hydroxywarfarin Glucuronate [extracellular space] + H+ [extracellular space] -> S-4-Hydroxywarfarin Glucuronate [cytosol] + H+ [cytosol]

406. beta-glucuronidase reaction product export S-4-Hydroxywarfarin (S_4OH_WARFte)
   S-4-Hydroxywarfarin [cytosol] -> S-4-Hydroxywarfarin [extracellular space]

407. Glucuronate transport in via proton symport S-6-Hydroxywarfarin Glucuronate (S_6OH_WARF_GLCt2)
   S-6-Hydroxywarfarin Glucuronate [extracellular space] + H+ [extracellular space] -> S-6-Hydroxywarfarin Glucuronate [cytosol] + H+ [cytosol]

408. beta-glucuronidase reaction product export S-6-Hydroxywarfarin (S_6OH_WARFte)
   S-6-Hydroxywarfarin [cytosol] -> S-6-Hydroxywarfarin [extracellular space]

409. Glucuronate transport in via proton symport N-(2-Methyl-3-Chlorophenyl)-Anthranilic Acid (TATt2)
   H+ [extracellular space] + N-(2-Methyl-3-Chlorophenyl)-Anthranilic Acid [extracellular space] -> H+ [cytosol] + N-(2-Methyl-3-Chlorophenyl)-Anthranilic Acid [cytosol]

410. Glucuronate transport in via proton symport Troglitazone Glucuronide (TGZ_GLCt2)
   H+ [extracellular space] + Troglitazone Glucuronide [extracellular space] -> H+ [cytosol] + Troglitazone Glucuronide [cytosol]

411. beta-glucuronidase reaction product export Troglitazone (TGZte)
   Troglitazone [cytosol] -> Troglitazone [extracellular space]

412. Thymidine Transport in via Proton Symport Reversible (THMDt2r)
   H+ [extracellular space] + Thymidine [extracellular space] <-> H+ [cytosol] + Thymidine [cytosol]

413. thiamine transport via ABC system (THMabc)
   ATP [cytosol] + H2O [cytosol] + Thiamin [extracellular space] -> ADP [cytosol] + H+ [cytosol] + phosphate [cytosol] + Thiamin [cytosol]
   Genes: 218495.5.568.peg

414. L-threonine reversible transport via proton symport (THRt2r)
   H+ [extracellular space] + L-threonine [extracellular space] <-> H+ [cytosol] + L-threonine [cytosol]

415. beta-glucuronidase reaction product export thiomethyl-sulphoxide-conjugate-acetaminophen (THSACMPte)
   thiomethyl-sulphoxide-conjugate-acetaminophen [cytosol] -> thiomethyl-sulphoxide-conjugate-acetaminophen [extracellular space]

416. beta-glucuronidase reaction product export Tolfenamic Acid 1A (TLF_A_1Ate)
   Tolfenamic Acid 1A [cytosol] -> Tolfenamic Acid 1A [extracellular space]

417. beta-glucuronidase reaction product export Tolfenamic Acid 1B (TLF_A_1Bte)
   Tolfenamic Acid 1B [cytosol] -> Tolfenamic Acid 1B [extracellular space]

418. beta-glucuronidase reaction product export Tolfenamic Acid 1X (TLF_A_1Xte)
   Tolfenamic Acid 1X [cytosol] -> Tolfenamic Acid 1X [extracellular space]

419. beta-glucuronidase reaction product export Tolfenamic Acid 2A (TLF_A_2Ate)
   Tolfenamic Acid 2A [cytosol] -> Tolfenamic Acid 2A [extracellular space]

420. beta-glucuronidase reaction product export Tolfenamic Acid 2 (TLF_A_2te)
   Tolfenamic Acid 2 [cytosol] -> Tolfenamic Acid 2 [extracellular space]

421. beta-glucuronidase reaction product export Tolfenamic Acid 3 (TLF_A_3te)
   Tolfenamic Acid 3 [cytosol] -> Tolfenamic Acid 3 [extracellular space]

422. beta-glucuronidase reaction product export Tolfenamic Acid 4 (TLF_A_4te)
   Tolfenamic Acid 4 [cytosol] -> Tolfenamic Acid 4 [extracellular space]

423. Glucuronate transport in via proton symport N-(2-Hydroxymethyl-3-Chlorophenyl)-Anthranilic Acid (TLF_A_M1t2)
   H+ [extracellular space] + N-(2-Hydroxymethyl-3-Chlorophenyl)-Anthranilic Acid [extracellular space] -> H+ [cytosol] + N-(2-Hydroxymethyl-3-Chlorophenyl)-Anthranilic Acid [cytosol]

424. Glucuronate transport in via proton symport N-(2-Hydroxymethyl-3-Chloro-4-Hydroxyphenyl)-Anthranilic Acid (TLF_A_M2t2)
   H+ [extracellular space] + N-(2-Hydroxymethyl-3-Chloro-4-Hydroxyphenyl)-Anthranilic Acid [extracellular space] -> H+ [cytosol] + N-(2-Hydroxymethyl-3-Chloro-4-Hydroxyphenyl)-Anthranilic Acid [cytosol]

425. Glucuronate transport in via proton symport N-(2-Formyl-3-Chlorophenyl) Anthranilic Acid (TLF_A_M3t2)
   H+ [extracellular space] + N-(2-Formyl-3-Chlorophenyl) Anthranilic Acid [extracellular space] -> H+ [cytosol] + N-(2-Formyl-3-Chlorophenyl) Anthranilic Acid [cytosol]

426. Glucuronate transport in via proton symport Tolfenamic Acid M4A (TLF_A_M4At2)
   H+ [extracellular space] + Tolfenamic Acid M4A [extracellular space] -> H+ [cytosol] + Tolfenamic Acid M4A [cytosol]

427. Glucuronate transport in via proton symport N-(2-Methyl-3- Chloro-4-Hydroxyphenyl)-Anthranilic Acid (TLF_A_M4t2)
   H+ [extracellular space] + N-(2-Methyl-3- Chloro-4-Hydroxyphenyl)-Anthranilic Acid [extracellular space] -> H+ [cytosol] + N-(2-Methyl-3- Chloro-4-Hydroxyphenyl)-Anthranilic Acid [cytosol]

428. Glucuronate transport in via proton symport Tolfenamic Acid M5A (TLF_A_M5At2)
   H+ [extracellular space] + Tolfenamic Acid M5A [extracellular space] -> H+ [cytosol] + Tolfenamic Acid M5A [cytosol]

429. Glucuronate transport in via proton symport Tolfenamic Acid M5B (TLF_A_M5Bt2)
   H+ [extracellular space] + Tolfenamic Acid M5B [extracellular space] -> H+ [cytosol] + Tolfenamic Acid M5B [cytosol]

430. Glucuronate transport in via proton symport N-(2-Carboxy-3-Chlorophenyl)-Anthranilic Acid (TLF_A_M6t2)
   H+ [extracellular space] + N-(2-Carboxy-3-Chlorophenyl)-Anthranilic Acid [extracellular space] -> H+ [cytosol] + N-(2-Carboxy-3-Chlorophenyl)-Anthranilic Acid [cytosol]

431. Glucuronate transport in via proton symport N-(2-Methyl-3-Chloro-4-Metoxyphenyl)-Anthranilic Acid (TLF_A_M9t2)
   H+ [extracellular space] + N-(2-Methyl-3-Chloro-4-Metoxyphenyl)-Anthranilic Acid [extracellular space] -> H+ [cytosol] + N-(2-Methyl-3-Chloro-4-Metoxyphenyl)-Anthranilic Acid [cytosol]

432. beta-glucuronidase reaction product export Tolfenamic Acid (TLF_Ate)
   Tolfenamic Acid [cytosol] -> Tolfenamic Acid [extracellular space]

433. Glucuronate transport in via proton symport Telmisartan Glucuronide (TLMS_GLCt2)
   H+ [extracellular space] + Telmisartan Glucuronide [extracellular space] -> H+ [cytosol] + Telmisartan Glucuronide [cytosol]

434. beta-glucuronidase reaction product export Telmisartan (TLMSte)
   Telmisartan [cytosol] -> Telmisartan [extracellular space]

435. beta-glucuronidase reaction product export thiomethyl-conjugate-acetaminophen (TMACMPte)
   thiomethyl-conjugate-acetaminophen [cytosol] -> thiomethyl-conjugate-acetaminophen [extracellular space]

436. Trimethylamine transport via proton symport, reversible (TMAt2r)
   H+ [extracellular space] + trimethylamine [extracellular space] <-> H+ [cytosol] + trimethylamine [cytosol]

437. Glucuronate transport in via proton symport Tolcapone N-Acetyl Amino Glucuronide (TOLCP_AC_GLCt2)
   H+ [extracellular space] + Tolcapone N-Acetyl Amino Glucuronide [extracellular space] -> H+ [cytosol] + Tolcapone N-Acetyl Amino Glucuronide [cytosol]

438. beta-glucuronidase reaction product export Tolcapone N-Acetyl Amino Metabolite (TOLCP_ACte)
   Tolcapone N-Acetyl Amino Metabolite [cytosol] -> Tolcapone N-Acetyl Amino Metabolite [extracellular space]

439. Glucuronate transport in via proton symport Tolcapone Amine Glucuronide (TOLCP_AM_GLCt2)
   H+ [extracellular space] + Tolcapone Amine Glucuronide [extracellular space] -> H+ [cytosol] + Tolcapone Amine Glucuronide [cytosol]

440. beta-glucuronidase reaction product export Tolcapone Amine Derivative (TOLCP_AMte)
   Tolcapone Amine Derivative [cytosol] -> Tolcapone Amine Derivative [extracellular space]

441. Glucuronate transport in via proton symport Tolcapone 3-Beta-D-Glucuronide (TOLCP_GLCt2)
   H+ [extracellular space] + Tolcapone 3-Beta-D-Glucuronide [extracellular space] -> H+ [cytosol] + Tolcapone 3-Beta-D-Glucuronide [cytosol]

442. beta-glucuronidase reaction product export Tolcapone?è (TOLCPte)
   Tolcapone [cytosol] -> Tolcapone [extracellular space]

443. beta-glucuronidase reaction product export Tempol Hydroxylamine (TPNOHte)
   Tempol Hydroxylamine [cytosol] -> Tempol Hydroxylamine [extracellular space]

444. Glucuronate transport in via proton symport Tempol 1-O-Glucuronide And 4-O-Glucoside (TPNO_1GLC_4Gt2)
   H+ [extracellular space] + Tempol 1-O-Glucuronide And 4-O-Glucoside [extracellular space] -> H+ [cytosol] + Tempol 1-O-Glucuronide And 4-O-Glucoside [cytosol]

445. Glucuronate transport in via proton symport Tempol 4-O-Glucuronide (TPNO_4GLCt2)
   H+ [extracellular space] + Tempol 4-O-Glucuronide [extracellular space] -> H+ [cytosol] + Tempol 4-O-Glucuronide [cytosol]

446. beta-glucuronidase reaction product export Tempol 4-O-Glucoside (TPNO_4Gte)
   Tempol 4-O-Glucoside [cytosol] -> Tempol 4-O-Glucoside [extracellular space]

447. trehalose transport via PEP:Pyr PTS (TREpts), EC 2.7.1.69
   Phosphoenolpyruvate [cytosol] + Trehalose [extracellular space] -> Pyruvate [cytosol] + alpha,alpha-Trehalose 6-phosphate [cytosol]
   Genes: g.405.peg.667 and unknown gene and g.405.peg.667 and g.405.peg.635

448. L-tryptophan reversible transport via proton symport (TRPt2r)
   H+ [extracellular space] + L-tryptophan [extracellular space] <-> H+ [cytosol] + L-tryptophan [cytosol]

449. Tryptamine transport out via proton symport (TRYPTAt2)
   H+ [cytosol] + Tryptamine [cytosol] -> H+ [extracellular space] + Tryptamine [extracellular space]

450. Glucuronate transport in via proton symport thiomethyl-sulphoxide-acetaminophen-glucuronide (TSACMGLUCt2)
   H+ [extracellular space] + thiomethyl-sulphoxide-acetaminophen-glucuronide [extracellular space] -> H+ [cytosol] + thiomethyl-sulphoxide-acetaminophen-glucuronide [cytosol]

451. L-tyrosine reversible transport via proton symport (TYRt2r)
   H+ [extracellular space] + L-tyrosine [extracellular space] <-> H+ [cytosol] + L-tyrosine [cytosol]

452. uracil transport in via proton symport (URAt2)
   H+ [extracellular space] + uracil [extracellular space] -> H+ [cytosol] + uracil [cytosol]
   Genes: g.405.peg.1125

453. L-valine transport via ABC system (VALabc)
   ATP [cytosol] + H2O [cytosol] + L-valine [extracellular space] -> ADP [cytosol] + H+ [cytosol] + phosphate [cytosol] + L-valine [cytosol]
   Genes: 218495.5.413_22.peg or 218495.5.414_23.peg or 218495.5.415_26.peg or 218495.5.416_25.peg or 218495.5.417_24.peg

454. L-valine reversible transport via proton symport (VALt2r)
   H+ [extracellular space] + L-valine [extracellular space] <-> H+ [cytosol] + L-valine [cytosol]
   Genes: g.405.peg.1439 or g.405.peg.1056

455. L-Valine Transport in via Sodium Symport (VALt4)
   Sodium [extracellular space] + L-valine [extracellular space] -> Sodium [cytosol] + L-valine [cytosol]
   Genes: 218495.5.353_27.peg or 218495.5.443_27.peg

456. xanthine transport in via proton symport (XANt2)
   H+ [extracellular space] + Xanthine [extracellular space] -> H+ [cytosol] + Xanthine [cytosol]
   Genes: 218495.5.835.peg

457. zinc transport via ABC system (ZNabc), EC 3.6.3.5
   ATP [cytosol] + H2O [cytosol] + Zinc [extracellular space] -> ADP [cytosol] + H+ [cytosol] + phosphate [cytosol] + Zinc [cytosol]
   Genes: (g.405.peg.3 or g.405.peg.975) and unknown gene and g.405.peg.863

458. Major Facilitator(MFS) TCDB:2.A.1.14.6 (r2137)
   Chloride [extracellular space] <-> Chloride [cytosol]
   Genes: g.405.peg.289 or g.405.peg.1167

459. 7-Aminoclonazepam transport, reversible, hypothetical reaction (t7ACZP)
   7-Aminoclonazepam [extracellular space] <-> 7-Aminoclonazepam [cytosol]

460. 7-Amino Nitrozepam transport, reversible, hypothetical reaction (tANZP)
   7-Amino Nitrozepam [extracellular space] <-> 7-Amino Nitrozepam [cytosol]

461. Clonazepam transport, reversible, hypothetical reaction (tCZP)
   Clonazepam [extracellular space] <-> Clonazepam [cytosol]

462. Transport of 1,4-Dihydroxy-2-naphthoate, hypothetical reaction (tDHNA)
   1,4-Dihydroxy-2-naphthoate [extracellular space] <-> 1,4-Dihydroxy-2-naphthoate [cytosol]

463. Nitrosochloramphenicol transport, reversible, hypothetical reaction (tNCAP)
   Nitrosochloramphenicol [extracellular space] <-> Nitrosochloramphenicol [cytosol]

464. Nitrazepam transport, reversible, hypothetical reaction (tNZP)
   Nitrazepam, Benzalin, Neozepam [extracellular space] <-> Nitrazepam, Benzalin, Neozepam [cytosol]

465. beta-glucuronidase reaction product export Chloramphenicol (CHLPHNCLte)
   Chloramphenicol [cytosol] -> Chloramphenicol [extracellular space]

466. Chloramphenicol transport, reversible, hypothetical reaction (tCAP)
   Chloramphenicol [extracellular space] <-> Chloramphenicol [cytosol]

467. Copper transport via ABC system (Cuabc), EC 3.6.3.4
   ATP [cytosol] + Cu2+ [extracellular space] + H2O [cytosol] -> ADP [cytosol] + Cu2+ [cytosol] + H+ [cytosol] + phosphate [cytosol]
   Genes: g.405.peg.698 or g.405.peg.423 or g.405.peg.68

468. Copper export via ATPase (Cut1), EC 3.6.3, 3.6.3.4
   ATP [cytosol] + Cu2+ [cytosol] + H2O [cytosol] -> ADP [cytosol] + Cu2+ [extracellular space] + H+ [cytosol] + phosphate [cytosol]
   Genes: g.405.peg.68 or g.405.peg.698 or g.405.peg.423

469. Folate Transport by ABCa11 (FOLABCCte)
   ATP [cytosol] + Folate [cytosol] + H2O [cytosol] -> ADP [cytosol] + Folate [extracellular space] + H+ [cytosol] + phosphate [cytosol]
   Genes: 218495.5.1226_25.peg or 218495.5.1807_26.peg or 218495.5.1808_27.peg or 218495.5.1809_27.peg

470. Folate Transport via Proton Symport (FOLt)
   Folate [extracellular space] + H+ [extracellular space] <-> Folate [cytosol] + H+ [cytosol]

471. Transport of L-Histidine by Y+ Transporter (HISCAT1)
   L-histidine [cytosol] <-> L-histidine [extracellular space]
   Genes: 218495.5.1377_16.peg

472. L histidine transport in via proton symport (HISt2)
   H+ [extracellular space] + L-histidine [extracellular space] -> H+ [cytosol] + L-histidine [cytosol]

473. Glucuronate transport in via proton symport Hesperetin 3-O-Glucuronide (Aglycone Of Hesperidin) (HST_3_GLCt2)
   H+ [extracellular space] + Hesperetin 3-O-Glucuronide (Aglycone Of Hesperidin) [extracellular space] -> H+ [cytosol] + Hesperetin 3-O-Glucuronide (Aglycone Of Hesperidin) [cytosol]

474. beta-glucuronidase reaction product export Hesperetin 3-O-Glucuronide (Aglycone Of Hesperidin) (HST_3_GLCte)
   Hesperetin 3-O-Glucuronide (Aglycone Of Hesperidin) [cytosol] -> Hesperetin 3-O-Glucuronide (Aglycone Of Hesperidin) [extracellular space]

475. Glucuronate transport in via proton symport Hesperetin 7-O-Glucuronide (Aglycone Of Hesperidin) (HST_7_GLCt2)
   H+ [extracellular space] + Hesperetin 7-O-Glucuronide (Aglycone Of Hesperidin) [extracellular space] -> H+ [cytosol] + Hesperetin 7-O-Glucuronide (Aglycone Of Hesperidin) [cytosol]

476. beta-glucuronidase reaction product export Hesperetin 7-O-Glucuronide (Aglycone Of Hesperidin) (HST_7_GLCte)
   Hesperetin 7-O-Glucuronide (Aglycone Of Hesperidin) [cytosol] -> Hesperetin 7-O-Glucuronide (Aglycone Of Hesperidin) [extracellular space]

477. potassium transport via uniport reversible (facilitated diffusion) (Kt1r)
   potassium [extracellular space] <-> potassium [cytosol]

478. potassium proton antiporter irreversible (Kt3)
   H+ [extracellular space] + potassium [cytosol] -> H+ [cytosol] + potassium [extracellular space]
   Genes: g.405.peg.1790 or g.405.peg.1176

479. magnesium transport via ABC system (MG2abc), EC 3.6.3.2
   ATP [cytosol] + H2O [cytosol] + magnesium [extracellular space] -> ADP [cytosol] + H+ [cytosol] + magnesium [cytosol] + phosphate [cytosol]

480. magnesium transport in/out via permease (no H+) (MGt5)
   magnesium [cytosol] <-> magnesium [extracellular space]
   Genes: g.405.peg.558 or g.405.peg.370 or g.405.peg.115

481. Putrescine-ABC transport (PTRCabc), EC 3.6.3.31
   ATP [cytosol] + H2O [cytosol] + Putrescine [extracellular space] -> ADP [cytosol] + H+ [cytosol] + phosphate [cytosol] + Putrescine [cytosol]
   Genes: unknown genes and g.405.peg.1674 and g.405.peg.1484 and g.405.peg.1578 and g.405.peg.1497 and unknown gene

482. putrescine excretion (cytosol to extracellular) (PTRCtex2)
   Putrescine [cytosol] -> Putrescine [extracellular space]

483. D-ribose transport out via ABC system (RIBABCte)
   ATP [cytosol] + H2O [cytosol] + D-ribose [cytosol] -> ADP [cytosol] + H+ [cytosol] + phosphate [cytosol] + D-ribose [extracellular space]
   Genes: g.405.peg.844 and g.405.peg.232 and g.405.peg.995 and g.405.peg.411

484. D-ribose transport via ABC system (RIBabc), EC 3.6.3.17
   ATP [cytosol] + H2O [cytosol] + D-ribose [extracellular space] -> ADP [cytosol] + H+ [cytosol] + phosphate [cytosol] + D-ribose [cytosol]
   Genes: g.405.peg.995 and g.405.peg.411 and g.405.peg.844 and g.405.peg.232

485. Glucuronate transport in via proton symport N-(2-Methyl-3-Chloro-5-Hydroxyphenyl)-Anthranilic Acid (TLF_A_M5t2)
   H+ [extracellular space] + N-(2-Methyl-3-Chloro-5-Hydroxyphenyl)-Anthranilic Acid [extracellular space] -> H+ [cytosol] + N-(2-Methyl-3-Chloro-5-Hydroxyphenyl)-Anthranilic Acid [cytosol]

486. beta-glucuronidase reaction product export N-(2-Methyl-3-Chloro-5-Hydroxyphenyl)-Anthranilic Acid (TLF_A_M5te)
   N-(2-Methyl-3-Chloro-5-Hydroxyphenyl)-Anthranilic Acid [cytosol] -> N-(2-Methyl-3-Chloro-5-Hydroxyphenyl)-Anthranilic Acid [extracellular space]